Organism: Halovivax asiaticus JCM 14624. Proteins placed by automatic annotation (unreviewed entries).

Sub-pathway: biotin from 7,8-diaminononanoate
Step 1 of 2: dethiobiotin synthase (EC 6.3.3.3). Genes: bioD (C479_06701, M0BM47)
  (7R,8S)-7,8-diammoniononanoate + CO2 + ATP = (4R,5S)-dethiobiotin + ADP + phosphate + 3 H(+) [RHEA:15805]
Step 2 of 2: biotin synthase (EC 2.8.1.6). Genes: bioB (C479_06686, M0BPM0)
  (4R,5S)-dethiobiotin + (sulfur carrier)-SH + 2 reduced [2Fe-2S]-[ferredoxin] + 2 S-adenosyl-L-methionine = (sulfur carrier)-H + biotin + 2 5'-deoxyadenosine + 2 L-methionine + 2 oxidized [2Fe-2S]-[ferredoxin] [RHEA:22060]

Not placed at a step:
Member: 8-amino-7-oxononanoate carboxylating dehydrogenase (EC 2.6.1.121). Genes: bioU (C479_06691, M0BL11)
  (8S)-8-amino-7-oxononanoate + L-lysyl-[protein] + NADH + H(+) = N(6)-[(2S,3R)-2-amino-8-carboxyoctan-3-yl]-L-lysyl-[protein] + NAD(+) + H2O [RHEA:63672]
  (8S)-8-amino-7-oxononanoate + L-lysyl-[protein] + CO2 = (7R,8S)-8-amino-7-(carboxyamino)nonanoate + (S)-2-amino-6-oxohexanoyl-[protein] + 2 H(+) [RHEA:63660]
  N(6)-[(2S,3R)-2-amino-8-carboxyoctan-3-yl]-L-lysyl-[protein] + CO2 + NAD(+) + H2O = (7R,8S)-8-amino-7-(carboxyamino)nonanoate + (S)-2-amino-6-oxohexanoyl-[protein] + NADH + 3 H(+) [RHEA:63676]
  (8S)-8-amino-7-oxononanoate + L-lysyl-[protein] + NADPH + H(+) = N(6)-[(2S,3R)-2-amino-8-carboxyoctan-3-yl]-L-lysyl-[protein] + NADP(+) + H2O [RHEA:63664]
  N(6)-[(2S,3R)-2-amino-8-carboxyoctan-3-yl]-L-lysyl-[protein] + CO2 + NADP(+) + H2O = (7R,8S)-8-amino-7-(carboxyamino)nonanoate + (S)-2-amino-6-oxohexanoyl-[protein] + NADPH + 3 H(+) [RHEA:63668]

Pathway: biotin biosynthesis (cofactor biosynthesis) in Halovivax asiaticus JCM 14624.
